A KEGG organism pathway
Organism: Dipodomys ordii (Ord's kangaroo rat) (Eukaryotes > Animals > Mammals > Rodents)
Genes are placed on KEGG's reference pathway by orthology. The organism may not use every step.

Interactions and regulation (reference wiring, genes placed by orthology)
* Cholic acid/Chenodeoxycholate/Taurocholate binds Nr1h4.
* Nr1h4 binds Rxra.
* Nr1h4 induces expression of Nr0b2, Abcb11 and Abcc2.
* Nr0b2 represses expression of 105980356 [CYP7A1], Slco1a2/105992235 [SLCO1B] and 106002132 [SLC10A1].
* Nr1h4 induces expression of Abcb4 and the complex of Slc51a + Slc51b.
* Sctr activates Gnas/105991667 [GNAS].
* Gnas/105991667 [GNAS] activates Adcy1 group (Adcy1, Adcy2, Adcy3, Adcy4, Adcy5, Adcy6, Adcy7, Adcy8, Adcy9).
* Adcy1 group activates 3',5'-Cyclic AMP.
* 3',5'-Cyclic AMP activates Prkacb/Prkaca.
* Prkacb/Prkaca activates Cftr.

Genes
* Hmgcr (105992420): 3-hydroxy-3-methylglutaryl-Coenzyme A reductase [K00021; EC 1.1.1.34]
* 105980356: cholesterol 7-alpha-monooxygenase [K00489; EC 1.14.14.23]
* 105990724: bile acid-CoA:amino acid N-acyltransferase-like isoform X1 [K00659; EC 2.3.1.65, 3.1.2.27, 3.1.2.2]
* 105980109: UDP-glucuronosyltransferase 1-2-like isoform X1 [K00699; EC 2.4.1.17]
* 105980125: UDP-glucuronosyltransferase 1-9-like [K00699; EC 2.4.1.17]
* 105980211: UDP-glucuronosyltransferase 2B4-like [K00699; EC 2.4.1.17]
* 105980274: UDP-glucuronosyltransferase 2B31-like isoform X1 [K00699; EC 2.4.1.17]
* 105980275: UDP-glucuronosyltransferase 2B31-like isoform X1 [K00699; EC 2.4.1.17]
* 105980276: UDP-glucuronosyltransferase 2B31-like isoform X1 [K00699; EC 2.4.1.17]
* 105988433: LOW QUALITY PROTEIN: UDP-glucuronosyltransferase 2A3-like [K00699; EC 2.4.1.17]
* 105988435: UDP-glucuronosyltransferase 2B15-like [K00699; EC 2.4.1.17]
* Ugt2a1 (105988436): UDP-glucuronosyltransferase 2A1 [K00699; EC 2.4.1.17]
* 105988494: UDP-glucuronosyltransferase 2B15-like [K00699; EC 2.4.1.17]
* 105988496: UDP-glucuronosyltransferase 2B15-like isoform X1 [K00699; EC 2.4.1.17]
* 105988497: UDP-glucuronosyltransferase 2B15-like isoform X1 [K00699; EC 2.4.1.17]
* 105988499: UDP-glucuronosyltransferase 2B31-like isoform X1 [K00699; EC 2.4.1.17]
* 105988500: UDP-glucuronosyltransferase 2B15-like isoform X1 [K00699; EC 2.4.1.17]
* 105988501: UDP-glucuronosyltransferase 2B15-like isoform X1 [K00699; EC 2.4.1.17]
* 105988504: UDP-glucuronosyltransferase 2B15-like [K00699; EC 2.4.1.17]
* 106002380: UDP-glucuronosyltransferase 1-7-like [K00699; EC 2.4.1.17]
* 106002475: UDP-glucuronosyltransferase 1-6-like [K00699; EC 2.4.1.17]
* 106002724: UDP-glucuronosyltransferase 1-7-like [K00699; EC 2.4.1.17]
* 106001117: epoxide hydrolase 1-like [K01253; EC 3.3.2.9]
* Fxyd2 (105980812): sodium/potassium-transporting ATPase subunit gamma (FXYD domain-containing ion transport regulator 2) [K01538]
* Atp1a1 (105991925): sodium/potassium-transporting ATPase subunit alpha-1 [K01539; EC 7.2.2.13]
* 105996415: sodium/potassium-transporting ATPase subunit alpha-4-like [K01539; EC 7.2.2.13]
* Atp1a2 (105996538): sodium/potassium-transporting ATPase subunit alpha-2 [K01539; EC 7.2.2.13]
* Atp1a3 (105998060): sodium/potassium-transporting ATPase subunit alpha-3 [K01539; EC 7.2.2.13]
* Atp1b2 (105983410): sodium/potassium-transporting ATPase subunit beta-2 [K01540]
* Atp1b1 (105985138): sodium/potassium-transporting ATPase subunit beta-1 [K01540]
* Atp1b4 (105986982): protein ATP1B4 isoform X1 [K01540]
* 105995211: sodium/potassium-transporting ATPase subunit beta [K01540]
* Atp1b3 (105995971): sodium/potassium-transporting ATPase subunit beta-3 [K01540]
* Slco1a2 (105992236): solute carrier organic anion transporter family, member 1A [K03460]
* Prkacb (105987133): cAMP-dependent protein kinase catalytic subunit beta isoform X1 [K04345; EC 2.7.11.11]
* Prkaca (105999274): cAMP-dependent protein kinase catalytic subunit alpha [K04345; EC 2.7.11.11]
* Sctr (105988947): secretin receptor [K04588]
* Gnas (105991666): guanine nucleotide-binding protein G(s) subunit alpha isoform X1 [K04632]
* 105991667: neuroendocrine secretory protein 55-like [K04632]
* Kcnn2 (105985459): potassium intermediate/small conductance calcium-activated channel subfamily N member 2 [K04943]
* Cftr (105988326): cystic fibrosis transmembrane conductance regulator [K05031; EC 5.6.1.6]
* 105992235: solute carrier organic anion transporter family, member 1B [K05043]
* 105992917: multidrug resistance protein 1-like [K05658; EC 7.6.2.2]
* Abcb1 (105992960): multidrug resistance protein 1 [K05658; EC 7.6.2.2]
* Abcb4 (105992956): multidrug resistance protein 3 [K05659; EC 7.6.2.2]
* Abcb11 (105993943): ATP-binding cassette, subfamily B (MDR/TAP), member 11 [K05664]
* Abcc2 (105986715): ATP-binding cassette, subfamily C (CFTR/MRP), member 2 [K05666]
* Abcc3 (106003132): ATP-binding cassette, subfamily C (CFTR/MRP), member 3 [K05667]
* Abcc4 (105990574): ATP-binding cassette, subfamily C (CFTR/MRP), member 4 [K05673]
* Abcg2 (105995910): ATP-binding cassette, subfamily G (WHITE), member 2 [K05681]
* Abcg5 (105986833): ATP-binding cassette, subfamily G (WHITE), member 5 (sterolin 1) [K05683]
* Abcg8 (105986835): ATP-binding cassette, subfamily G (WHITE), member 8 (sterolin 2) [K05684]
* Slc9a1 (105999990): sodium\/hydrogen exchanger 1 [K05742]
* Slc2a1 (105986152): MFS transporter, SP family, solute carrier family 2 (facilitated glucose transporter), member 1 [K07299]
* Adcy1 (105998287): adenylate cyclase type 1 [K08041; EC 4.6.1.1]
* Adcy2 (105983849): adenylate cyclase type 2 [K08042; EC 4.6.1.1]
* Adcy3 (105983683): adenylate cyclase type 3 isoform X1 [K08043; EC 4.6.1.1]
* Adcy4 (105992475): adenylate cyclase type 4 [K08044; EC 4.6.1.1]
* Adcy5 (105987907): adenylate cyclase type 5 [K08045; EC 4.6.1.1]
* Adcy6 (105987548): adenylate cyclase type 6 [K08046; EC 4.6.1.1]
* Adcy7 (105994440): adenylate cyclase type 7 isoform X1 [K08047; EC 4.6.1.1]
* Adcy8 (105992323): adenylate cyclase type 8 isoform X1 [K08048; EC 4.6.1.1]
* Adcy9 (105981874): adenylate cyclase type 9 [K08049; EC 4.6.1.1]
* Slc22a1 (105991844): MFS transporter, OCT family, solute carrier family 22 (organic cation transporter), member 1 [K08198]
* Slc22a7 (105987852): MFS transporter, OCT family, solute carrier family 22 (organic anion transporter), member 7 [K08204]
* Slc22a8 (105995462): MFS transporter, OCT family, solute carrier family 22 (organic anion transporter), member 8 [K08205]
* Rxra (105995651): retinoic acid receptor RXR-alpha [K08524]
* Nr1h4 (105987871): bile acid receptor isoform X1 [K08537]
* Nr0b2 (105998782): nuclear receptor subfamily 0 group B member 2 [K08563]
* Slc27a5 (105994312): bile acyl-CoA synthetase [K08748; EC 6.2.1.7]
* Aqp1 (105999954): aquaporin-1 [K09864]
* Aqp4 (105984608): aquaporin-4 [K09866]
* Aqp8 (105982077): aquaporin-8 [K09869]
* Aqp9 (105980957): aquaporin-9 [K09877]
* 106000940: bile salt sulfotransferase-like [K11822; EC 2.8.2.14]
* 106000941: bile salt sulfotransferase-like [K11822; EC 2.8.2.14]
* 106000942: bile salt sulfotransferase-like [K11822; EC 2.8.2.14]
* 106000944: bile salt sulfotransferase-like [K11822; EC 2.8.2.14]
* 106000945: bile salt sulfotransferase-like [K11822; EC 2.8.2.14]
* 106000946: bile salt sulfotransferase-like [K11822; EC 2.8.2.14]
* 106000948: bile salt sulfotransferase-like isoform X1 [K11822; EC 2.8.2.14]
* Slc9a3 (105983787): solute carrier family 9 (sodium/hydrogen exchanger), member 3 [K12040]
* Ldlr (105999060): low-density lipoprotein receptor [K12473]
* Slc4a4 (105988557): solute carrier family 4 (sodium bicarbonate cotransporter), member 4 [K13575]
* Slc4a2 (105993869): solute carrier family 4 (anion exchanger), member 2 [K13855]
* Slc4a5 (105999580): solute carrier family 4 (sodium bicarbonate cotransporter), member 5 [K13857]
* Scarb1 (105990715): scavenger receptor class B, member 1 [K13885]
* 105980560: solute carrier family 5 (sodium/glucose cotransporter), member 1 [K14158]
* Slc5a1 (105984151): solute carrier family 5 (sodium/glucose cotransporter), member 1 [K14158]
* 106002132: solute carrier family 10 (sodium/bile acid cotransporter), member 1 [K14341]
* Slc10a2 (105990543): solute carrier family 10 (sodium/bile acid cotransporter), member 2 [K14342]
* Nceh1 (105985580): neutral cholesterol ester hydrolase 1 [K14349; EC 3.1.1.-]
* Slc51a (105987989): organic solute transporter subunit alpha [K14360]
* Slc51b (105981074): organic solute transporter subunit beta [K14361]
* Ca2 (105982850): carbonic anhydrase 2 [K18245; EC 4.2.1.1]

The pathway described above: Bile secretion - Dipodomys ordii (Ord's kangaroo rat)
KEGG pathway dord04976
Class: Organismal Systems > Digestive system
